Organism: Rattus norvegicus (translated from human by orthology)
Evidence: text mining, prediction, high-throughput screens or automatic expansion of pathway diagrams; not curated as such by hand

Text-mined or predicted regulation:
- A0A0G2JSI8 regulates transcription of [this gene product] [HTRIdb, ReMap, DoRothEA confidence D; PMID 20610535]
- Transcription factors without a cited paper, each regulates transcription of [this gene product]: A0A0G2JXN7, A0A8I6ADX8, A0A8I6AKC1, A0A8I6APA0, A6ILF7, A6K2T4, Arid3a, Ascl1, B0BMU5, Cdx2, Cebpb, Creb1, Fosl2, Foxo1, Gtf2b, Jun, Jund, Kdm5b, Maff, Meis1, Ncoa2, Ncoa3, Nfic, Nfya, Nr3c1, Onecut1, Otx2, Pax8, Pdx1, Pou4f2, Rela, Runx1, Runx2, Smad1, Sox9, Tal1, Tcf12, Tead4, Tfap2a, Twist1, Yy1, Znf750 [ReMap, DoRothEA confidence D]; A0A8I5ZMQ8, A6IHU9, Esr1, Fos, Foxp1, Gata2, Gata3, Hnf4a, Mitf, Spi1, Tfap2c [PAZAR, ReMap, DoRothEA confidence B]; A6HB98, Arnt, Erg [ARACNe-GTEx, ReMap, DoRothEA confidence C]; A6HID6, Mafb, Znf143 [HOCOMOCO, ReMap, DoRothEA confidence C]; A6HTZ6 [ENCODE-proximal]; A6JL60, Elf3, Sox11 [JASPAR, ReMap, DoRothEA confidence C]; A6K7B1 [HOCOMOCO, JASPAR, ReMap, DoRothEA confidence C]; E2f4, Egr1, Prdm14, Tp53 [PAZAR, DoRothEA confidence D]; Ets1 [ARACNe-GTEx, PAZAR, ReMap, DoRothEA confidence B]; Foxa1 [HOCOMOCO, JASPAR, PAZAR, ReMap, DoRothEA confidence B]

Target: Dock4
Identifier: A0A8I5ZNR8